Cell cycle organisation > cytokinesis > preprophase microtubule organization > TON1-TRM-PP2A (TTP) preprophase band formation complex
Quercus lobata, MapMan bin assignment (PLAZA 5.0)

Identifier: 13.4.1.2
Parent bin: Cell cycle organisation > cytokinesis > preprophase microtubule organization
Child terms with annotated genes: Cell cycle organisation > cytokinesis > preprophase microtubule organization > TON1-TRM-PP2A (TTP) preprophase band formation complex > component TON1 (1); Cell cycle organisation > cytokinesis > preprophase microtubule organization > TON1-TRM-PP2A (TTP) preprophase band formation complex > component TRM (2); Cell cycle organisation > cytokinesis > preprophase microtubule organization > TON1-TRM-PP2A (TTP) preprophase band formation complex > catalytic component PP2A-phosphatase (3); Cell cycle organisation > cytokinesis > preprophase microtubule organization > TON1-TRM-PP2A (TTP) preprophase band formation complex > scaffolding component PP2A-phosphatase (2); Cell cycle organisation > cytokinesis > preprophase microtubule organization > TON1-TRM-PP2A (TTP) preprophase band formation complex > PP2A-phosphatase regulatory component TON2/FASS (1)

Cell cycle organisation > cytokinesis > preprophase microtubule organization > TON1-TRM-PP2A (TTP) preprophase band formation complex > component TON1 (1):
LOC115954848

Cell cycle organisation > cytokinesis > preprophase microtubule organization > TON1-TRM-PP2A (TTP) preprophase band formation complex > component TRM (2):
TRM4, LOC115976279

Cell cycle organisation > cytokinesis > preprophase microtubule organization > TON1-TRM-PP2A (TTP) preprophase band formation complex > catalytic component PP2A-phosphatase (3):
LOC115978669, LOC115965337, LOC115977124

Cell cycle organisation > cytokinesis > preprophase microtubule organization > TON1-TRM-PP2A (TTP) preprophase band formation complex > scaffolding component PP2A-phosphatase (2):
LOC115990743, QL10p025031

Cell cycle organisation > cytokinesis > preprophase microtubule organization > TON1-TRM-PP2A (TTP) preprophase band formation complex > PP2A-phosphatase regulatory component TON2/FASS (1):
- QL06p007990
